Organism: Triticum dicoccoides
Source: MapMan bin assignment (PLAZA 5.0)

Cryptochrome-mediated photoperception (30):
TRIDC6BG034540, TRIDC7AG033130, TRIDC5BG045910, LOC119364211, TRIDC2BG042830, LOC119316934, TRIDC7AG026690, TRIDC5AG041960, TRIDC7AG056190, TRIDC3AG059850, LOC119311067, LOC119338045, LOC119278108, LOC119322215, LOC119340392, TRIDC2AG039770, TRIDC2AG046720, TRIDC7BG017260, TRIDC7BG062120, TRIDC5BG041520, TRIDC7BG048500, LOC119317171, TRIDC2BG049420, LOC119294921, LOC119286796,
TRIDC7AG034390, TRIDC5AG039180, LOC119355084, LOC119291119, LOC119302246

Phototropin-mediated photoperception (9):
- LOC119287482 (protein PHYTOCHROME KINASE SUBSTRATE 1-like)
- LOC119291617 (protein BIG GRAIN 1-like)
- LOC119309231 (serine/threonine-protein kinase BLUS1-like)
- LOC119354856 (phototropin-2-like)
- LOC119363984 (phototropin-2-like)
- TRIDC4AG001570
- TRIDC5AG026040
- TRIDC5AG032000
- TRIDC5BG027180

Zeitlupe-mediated photoperception (8):
- TRIDC6AG016070
- LOC119322352 (putative adagio-like protein 2)
- LOC119267286 (protein GIGANTEA-like)
- TRIDC7BG053210
- TRIDC7AG060210
- LOC119275148 (protein GIGANTEA)
- TRIDC4AG025480
- TRIDC4BG027180

PLP-mediated photoperception (1):
TRIDC3BG018200

MapMan bin: External stimuli response > light > UV-A/blue light
Identifier: 26.1.2
Parent bin: External stimuli response > light
Child terms with annotated genes: External stimuli response > light > UV-A/blue light > cryptochrome-mediated photoperception (30); External stimuli response > light > UV-A/blue light > phototropin-mediated photoperception (9); External stimuli response > light > UV-A/blue light > zeitlupe-mediated photoperception (8); External stimuli response > light > UV-A/blue light > PLP-mediated photoperception (1)
